A KEGG organism pathway
Organism: Sulfuracidifex metallicus (Prokaryotes > Archaea > Thermoproteota > Sulfuracidifex)
The steps and any description are KEGG's general ones. This genome's genes are matched to them by orthology.

## Reaction sequence 1 (genes listed for only part of it)
Step 1: Glycine + NAD+ => ADP-5-ethyl-4-methylthiazole-2-carboxylate. NAD+ + Glycine + Hydrogen sulfide <=> Nicotinamide + ADP-5-ethyl-4-methylthiazole-2-carboxylate + 3 H2O (R12026, EC 2.4.2.59). Catalysed by sulfide-dependent adenosine diphosphate thiazole synthase: RQ359_000407.
Step 2: ADP-5-ethyl-4-methylthiazole-2-carboxylate => 2-(2-Carboxy-4-methylthiazol-5-yl)ethyl phosphate. Reaction R10711. No gene is listed for this step.
Step 3: New starting compound: Aminoimidazole ribotide => 4-Amino-2-methyl-5-(phosphooxymethyl)pyrimidine. Aminoimidazole ribotide + S-Adenosyl-L-methionine <=> 4-Amino-2-methyl-5-(phosphooxymethyl)pyrimidine + 5'-Deoxyadenosine + L-Methionine + Formate + CO (R03472, EC 4.1.99.17). Catalysed by phosphomethylpyrimidine synthase: thiC (RQ359_000349).
Step 4: 4-Amino-2-methyl-5-(phosphooxymethyl)pyrimidine => 4-Amino-5-hydroxymethyl-2-methylpyrimidine diphosphate. ATP + 4-Amino-2-methyl-5-(phosphooxymethyl)pyrimidine <=> ADP + 4-Amino-5-hydroxymethyl-2-methylpyrimidine diphosphate (R04509, EC 2.7.4.7). Catalysed by hydroxymethylpyrimidine kinase / phosphomethylpyrimidine kinase / thiamine-phosphate diphosphorylase: thiD (RQ359_001758).
Step 5: 4-Amino-5-hydroxymethyl-2-methylpyrimidine diphosphate + 2-(2-Carboxy-4-methylthiazol-5-yl)ethyl phosphate => Thiamin monophosphate. 4-Amino-5-hydroxymethyl-2-methylpyrimidine diphosphate + 2-(2-Carboxy-4-methylthiazol-5-yl)ethyl phosphate <=> Thiamin monophosphate + Diphosphate + CO2 (R10712, EC 2.5.1.3). Catalysed by hydroxymethylpyrimidine kinase / phosphomethylpyrimidine kinase / thiamine-phosphate diphosphorylase: thiD; thiamine-phosphate diphosphorylase: RQ359_002225.
Step 6: Thiamin monophosphate => Thiamin diphosphate. ATP + Thiamin monophosphate <=> ADP + Thiamin diphosphate (R00617, EC 2.7.4.16). Catalysed by thiamine-monophosphate kinase: RQ359_000026.

## Reaction sequence 2 (genes listed for only part of it)
Step 1: 5-(2-Hydroxyethyl)-4-methylthiazole => 4-Methyl-5-(2-phosphooxyethyl)thiazole. Reaction R04448. No gene is listed for this step.
Step 2: New starting compound: 4-Amino-5-hydroxymethyl-2-methylpyrimidine => 4-Amino-2-methyl-5-(phosphooxymethyl)pyrimidine. ATP + 4-Amino-5-hydroxymethyl-2-methylpyrimidine <=> ADP + 4-Amino-2-methyl-5-(phosphooxymethyl)pyrimidine (R03471, EC 2.7.1.49). Catalysed by hydroxymethylpyrimidine kinase / phosphomethylpyrimidine kinase / thiamine-phosphate diphosphorylase: thiD.
Step 3: 4-Amino-2-methyl-5-(phosphooxymethyl)pyrimidine => 4-Amino-5-hydroxymethyl-2-methylpyrimidine diphosphate. Reaction R04509 (thiD), as in step 4 of reaction sequence 1.
Step 4: 4-Amino-5-hydroxymethyl-2-methylpyrimidine diphosphate + 4-Methyl-5-(2-phosphooxyethyl)thiazole => Thiamin monophosphate. 4-Amino-5-hydroxymethyl-2-methylpyrimidine diphosphate + 4-Methyl-5-(2-phosphooxyethyl)thiazole <=> Diphosphate + Thiamin monophosphate (R03223, EC 2.5.1.3). Catalysed by hydroxymethylpyrimidine kinase / phosphomethylpyrimidine kinase / thiamine-phosphate diphosphorylase: thiD; thiamine-phosphate diphosphorylase: RQ359_002225.

## Further reactions
  Thiamin diphosphate => Thiamin triphosphate. Thiamin diphosphate + ADP <=> Thiamin triphosphate + AMP (R11319, EC 2.7.4.3). Catalysed by adenylate kinase: RQ359_000152.
  Thiamine => 4-Amino-5-hydroxymethyl-2-methylpyrimidine + 5-(2-Hydroxyethyl)-4-methylthiazole. Thiamine + H2O <=> 4-Amino-5-hydroxymethyl-2-methylpyrimidine + 5-(2-Hydroxyethyl)-4-methylthiazole + H+ (R02133, EC 3.5.99.2). Catalysed by thiaminase (transcriptional activator TenA): RQ359_001537.
  4-Amino-5-aminomethyl-2-methylpyrimidine => 4-Amino-5-hydroxymethyl-2-methylpyrimidine. 4-Amino-5-aminomethyl-2-methylpyrimidine + H2O <=> 4-Amino-5-hydroxymethyl-2-methylpyrimidine + Ammonia (R09993, EC 3.5.99.2). Catalysed by thiaminase (transcriptional activator TenA): RQ359_001537.

## Compounds on the reference map, across all species
NAD+; Pyridoxal phosphate; Pyruvate; Glycine; Thiamin diphosphate; L-Tyrosine; L-Cysteine; D-Glyceraldehyde 3-phosphate; Thiamine; Thiamin monophosphate; 4-Amino-5-hydroxymethyl-2-methylpyrimidine; Thiamine acetic acid; Thiamin triphosphate; Aminoimidazole ribotide; 5-(2-Hydroxyethyl)-4-methylthiazole; 4-Methyl-5-(2-phosphooxyethyl)thiazole; 4-Amino-2-methyl-5-(phosphooxymethyl)pyrimidine; 4-Amino-5-hydroxymethyl-2-methylpyrimidine diphosphate; Thiamine aldehyde; 1-Deoxy-D-xylulose 5-phosphate; Iminoglycine; Sulfur-carrier protein; [Enzyme]-cysteine; [Enzyme]-S-sulfanylcysteine; Adenylyl-[sulfur-carrier protein]; Thiocarboxy-[sulfur-carrier protein]; N-Formyl-4-amino-5-aminomethyl-2-methylpyrimidine; 2-[(2R,5Z)-2-Carboxy-4-methylthiazol-5(2H)-ylidene]ethyl phosphate; 2-(2-Carboxy-4-methylthiazol-5-yl)ethyl phosphate; 4-Amino-5-aminomethyl-2-methylpyrimidine; ADP-5-ethyl-4-methylthiazole-2-carboxylate

The pathway described above: Thiamine metabolism - Sulfuracidifex metallicus
KEGG pathway smet00730
Class: Metabolism > Metabolism of cofactors and vitamins

## Modules complete in this genome
  Thiamine biosynthesis, archaea, AIR (+ NAD+) => TMP/TPP (M00896)

## Related pathways
  Glycolysis / Gluconeogenesis; Purine metabolism; Glycine, serine and threonine metabolism; Cysteine and methionine metabolism; Phenylalanine, tyrosine and tryptophan biosynthesis; Vitamin B6 metabolism
